7,8-dihydroneopterin triphosphate biosynthesis in Brugia pahangi

Class: Cofactor biosynthesis. Proteins placed by automatic annotation (unreviewed entries).

Other members. Genes: BPAG_LOCUS12469 (A0A158PSA0)
